Path2Models BMID000000140910: Vitamin B6 metabolism
Organism: Physcomitrella patens subsp. patens
9 reactions and 13 genes.
The model assigns no subsystems; reactions are grouped by the KEGG pathway of their KEGG reaction, so a group may be only a fragment of its pathway. Arrows are two-way because the pipeline did not curate directions.

1. ATP:pyridoxal 5'-phosphotransferase (MNXR4534_i), EC 2.7.1.35
   H(+) + pyridoxamine 5'-phosphate(1-) + ADP ⇌ ATP + pyridoxaminium(1+)  (intracellular)
   Genes: PHYPADRAFT_106098 or PHYPADRAFT_62192

2. pyridoxamine-5'-phosphate phosphohydrolase (MNXR3064_i), EC 3.1.3.74
   H2O + pyridoxamine 5'-phosphate(1-) ⇌ pyridoxaminium(1+) + phosphate  (intracellular)
   Genes: PHYPADRAFT_106098 or PHYPADRAFT_62192

3. ATP:pyridoxine 5'-phosphotransferase (MNXR4539_i), EC 2.7.1.-, 2.7.1.35
   H(+) + pyridoxine 5'-phosphate(2-) + ADP ⇌ ATP + pyridoxine  (intracellular)
   Genes: PHYPADRAFT_106098 or PHYPADRAFT_62192

4. pyridoxine-5'-phosphate phosphohydrolase (MNXR4141_i), EC 3.1.3.74
   H2O + pyridoxine 5'-phosphate(2-) ⇌ pyridoxine + phosphate  (intracellular)
   Genes: PHYPADRAFT_106098 or PHYPADRAFT_62192

5. O-Phospho-4-hydroxy-L-threonine phospho-lyase (adding water) (MNXR239_i), EC 4.2.3.1
   H2O + 4-(phosphonooxy)-L-threonine ⇌ 4-hydroxy-L-threonine + phosphate  (intracellular)
   Genes: PHYPADRAFT_114230 or PHYPADRAFT_124325 or PHYPADRAFT_134747 or PHYPADRAFT_147479

6. O-Phospho-4-hydroxy-L-threonine:2-oxoglutarate aminotransferase (MNXR32039_i), EC 2.6.1.52
   2-oxoglutarate + 4-(phosphonooxy)-L-threonine ⇌ (R)-3-hydroxy-2-oxo-4-(phosphonatoooxy)butanoate + L-glutamate  (intracellular)
   Genes: PHYPADRAFT_129784

7. Pyridoxal 5-phosphate synthase (MNXR60414_i), EC 4.3.3.6
   H(+) + pyridoxal 5'-phosphate + 3 H2O + L-glutamate + phosphate ⇌ D-ribulose 5-phosphate(2-) + L-glutamine zwitterion + D-glyceraldehyde 3-phosphate  (intracellular)
   Genes: PHYPADRAFT_60948 or PHYPADRAFT_71622 or PHYPADRAFT_170297 or PHYPADRAFT_176118 or PHYPADRAFT_181982 or PHYPADRAFT_226199

8. ATP:pyridoxal 5'-phosphotransferase (MNXR4538_i), EC 2.7.1.35
   H(+) + pyridoxal 5'-phosphate + ADP ⇌ ATP + pyridoxal  (intracellular)
   Genes: PHYPADRAFT_106098 or PHYPADRAFT_62192

9. pyridoxal-5'-phosphate phosphohydrolase (MNXR4543_i), EC 3.1.3.74
   pyridoxal + phosphate ⇌ pyridoxal 5'-phosphate + H2O  (intracellular)
   Genes: PHYPADRAFT_106098 or PHYPADRAFT_62192

Genes: PHYPADRAFT_60948, PHYPADRAFT_71622, PHYPADRAFT_170297, PHYPADRAFT_176118, PHYPADRAFT_181982, PHYPADRAFT_226199, PHYPADRAFT_106098, PHYPADRAFT_62192, PHYPADRAFT_114230, PHYPADRAFT_124325, PHYPADRAFT_134747, PHYPADRAFT_147479, PHYPADRAFT_129784